Multi-process regulation > Rop-GTPase regulatory system > GTPase interactive protein kinase (RBK/RRK)
Phyllostachys edulis, MapMan bin assignment (PLAZA 5.0)

Identifier: 27.4.7
Parent bin: Multi-process regulation > Rop-GTPase regulatory system

Genes assigned to this bin (11):
PH02Gene08975 PH02Gene02715 PH02Gene50630 PH02Gene31174 PH02Gene00451 PH02Gene08973 PH02Gene46450 PH02Gene35647 PH02Gene33659 PH02Gene31699 PH02Gene46199
